Organism: Lutibaculum baratangense AMV1. Proteins placed by automatic annotation (unreviewed entries).

Sub-pathway: UDP-alpha-D-glucuronate from UDP-alpha-D-glucose
Step 1 of 1: UDP-glucose 6-dehydrogenase (EC 1.1.1.22). Genes: N177_3132 (V4RCE6), N177_3837 (V4RHE6)
  UDP-alpha-D-glucose + 2 NAD(+) + H2O = UDP-alpha-D-glucuronate + 2 NADH + 3 H(+) [RHEA:23596]

Pathway: UDP-alpha-D-glucuronate biosynthesis (nucleotide-sugar biosynthesis) in Lutibaculum baratangense AMV1.
